Organism: Succiniclasticum ruminis DSM 9236. Proteins placed by automatic annotation (unreviewed entries).

Sub-pathway: chorismate from D-erythrose 4-phosphate and phosphoenolpyruvate
Step 1 of 7: 3-deoxy-7-phosphoheptulonate synthase (EC 2.5.1.54). Genes: SAMN05216245_12027 (A0A1I2DHC1)
  D-erythrose 4-phosphate + phosphoenolpyruvate + H2O = 7-phospho-2-dehydro-3-deoxy-D-arabino-heptonate + phosphate [RHEA:14717]
Step 2 of 7: 3-dehydroquinate synthase (EC 4.2.3.4). Genes: aroB (SAMN05216245_101184, A0A1I1XIX2)
  7-phospho-2-dehydro-3-deoxy-D-arabino-heptonate = 3-dehydroquinate + phosphate [RHEA:21968]
Step 3 of 7: 3-dehydroquinate dehydratase (EC 4.2.1.10). Genes: aroQ (SAMN05216245_101178, A0A1I1XHJ5)
  3-dehydroquinate = 3-dehydroshikimate + H2O [RHEA:21096]
Step 4 of 7: shikimate dehydrogenase (NADP(+)) (EC 1.1.1.25). Genes: aroE (SAMN05216245_101180, A0A1I1XHN3)
  shikimate + NADP(+) = 3-dehydroshikimate + NADPH + H(+) [RHEA:17737]
Step 5 of 7: shikimate kinase (EC 2.7.1.71). Genes: aroK (SAMN05216245_101179, A0A1I1XDJ6)
  shikimate + ATP = 3-phosphoshikimate + ADP + H(+) [RHEA:13121]
Step 6 of 7: 3-phosphoshikimate 1-carboxyvinyltransferase (EC 2.5.1.19). Genes: aroA (SAMN05216245_101183, A0A1I1XDT4)
  3-phosphoshikimate + phosphoenolpyruvate = 5-O-(1-carboxyvinyl)-3-phosphoshikimate + phosphate [RHEA:21256]
Step 7 of 7: chorismate synthase (EC 4.2.3.5). Genes: aroC (SAMN05216245_101182, A0A1I1XD95)
  5-O-(1-carboxyvinyl)-3-phosphoshikimate = chorismate + phosphate [RHEA:21020]

Pathway: chorismate biosynthesis (metabolic intermediate biosynthesis) in Succiniclasticum ruminis DSM 9236.
